LPS lipid A biosynthesis in Actinomadura kijaniata

Class: Bacterial outer membrane biogenesis. Proteins placed by automatic annotation (unreviewed entries).

Member: UDP-N-acetylglucosamine diphosphorylase (EC 2.7.7.23); glucosamine-1-phosphate N-acetyltransferase (EC 2.3.1.157). Genes: glmU (HNR61_008857, A0A7W3LZE6)
  N-acetyl-alpha-D-glucosamine 1-phosphate + UTP + H(+) = UDP-N-acetyl-alpha-D-glucosamine + diphosphate [RHEA:13509]
  alpha-D-glucosamine 1-phosphate + acetyl-CoA = N-acetyl-alpha-D-glucosamine 1-phosphate + CoA + H(+) [RHEA:13725]
